# Lysine biosynthesis - Paenarthrobacter ilicis
KEGG pathway pil00300
Organism: Paenarthrobacter ilicis (Prokaryotes > Bacteria > Actinomycetota > Paenarthrobacter)
Projected from a reference pathway through KEGG orthologs, so not all of it need apply to this organism.
Only part of this genome's gene assignments is listed here.
Class: Metabolism > Amino acid metabolism

## Reactions
  4-Phospho-L-aspartate => L-Aspartate 4-semialdehyde. L-Aspartate 4-semialdehyde + Orthophosphate + NADP+ <=> 4-Phospho-L-aspartate + NADPH + H+ (R02291, EC 1.2.1.11). Catalysed by aspartate-semialdehyde dehydrogenase: asd (GMCHHGAN_002727).
  (2S,4S)-4-Hydroxy-2,3,4,5-tetrahydrodipicolinate => 2,3,4,5-Tetrahydrodipicolinate. 2,3,4,5-Tetrahydrodipicolinate + NAD+ + H2O <=> (2S,4S)-4-Hydroxy-2,3,4,5-tetrahydrodipicolinate + NADH + H+ (R04198, EC 1.17.1.8). Catalysed by 4-hydroxy-tetrahydrodipicolinate reductase: dapB (GMCHHGAN_001366).
  (2S,4S)-4-Hydroxy-2,3,4,5-tetrahydrodipicolinate => 2,3,4,5-Tetrahydrodipicolinate. 2,3,4,5-Tetrahydrodipicolinate + NADP+ + H2O <=> (2S,4S)-4-Hydroxy-2,3,4,5-tetrahydrodipicolinate + NADPH + H+ (R04199, EC 1.17.1.8). Catalysed by 4-hydroxy-tetrahydrodipicolinate reductase: dapB.
  2,3,4,5-Tetrahydrodipicolinate => N-Succinyl-2-L-amino-6-oxoheptanedioate. Succinyl-CoA + 2,3,4,5-Tetrahydrodipicolinate + H2O <=> CoA + N-Succinyl-2-L-amino-6-oxoheptanedioate (R04365, EC 2.3.1.117). Catalysed by 2,3,4,5-tetrahydropyridine-2,6-dicarboxylate N-succinyltransferase: dapD (GMCHHGAN_002541).
